Organism: Capsella rubella
Source: PlantRegMap
Method: promoter scan with the factor's binding motif, no further support

Genes with the motif in their promoter (151):
Carubv10001032m.g, Carubv10005610m.g, Carubv10024497m.g, Carubv10023048m.g, Carubv10023995m.g, Carubv10006222m.g, Carubv10014266m.g, Carubv10000522m.g, Carubv10015672m.g, Carubv10013284m.g, Carubv10017335m.g, Carubv10016547m.g, Carubv10011697m.g, Carubv10008534m.g, Carubv10002501m.g, Carubv10014203m.g, Carubv10025242m.g, Carubv10022950m.g, Carubv10022501m.g, Carubv10001246m.g, Carubv10007876m.g, Carubv10006502m.g, Carubv10007424m.g, Carubv10003520m.g, Carubv10012117m.g,
Carubv10024958m.g, Carubv10012073m.g, Carubv10006824m.g, Carubv10006549m.g, Carubv10002641m.g, Carubv10009318m.g, Carubv10017267m.g, Carubv10018481m.g, Carubv10010303m.g, Carubv10017474m.g, Carubv10003374m.g, Carubv10025841m.g, Carubv10012490m.g, Carubv10024928m.g, Carubv10026330m.g, Carubv10021125m.g, Carubv10000950m.g, Carubv10012904m.g, Carubv10019582m.g, Carubv10027278m.g, Carubv10016246m.g, Carubv10028037m.g, Carubv10007714m.g, Carubv10018473m.g, Carubv10020937m.g,
Carubv10008159m.g, Carubv10008017m.g, Carubv10014797m.g, Carubv10025475m.g, Carubv10014277m.g, Carubv10015061m.g, Carubv10017514m.g, Carubv10004194m.g, Carubv10008561m.g, Carubv10022621m.g, Carubv10003178m.g, Carubv10027882m.g, Carubv10014842m.g, Carubv10014214m.g, Carubv10004884m.g, Carubv10019665m.g, Carubv10009201m.g, Carubv10009998m.g, Carubv10007322m.g, Carubv10013853m.g, Carubv10016516m.g, Carubv10018600m.g, Carubv10021723m.g, Carubv10014584m.g, Carubv10000612m.g,
Carubv10027585m.g, Carubv10010298m.g, Carubv10017699m.g, Carubv10021869m.g, Carubv10028702m.g, Carubv10015506m.g, Carubv10003838m.g, Carubv10010659m.g, Carubv10003603m.g, Carubv10019113m.g, Carubv10019450m.g, Carubv10020802m.g, Carubv10001161m.g, Carubv10024645m.g, Carubv10015663m.g, Carubv10006401m.g, Carubv10021450m.g, Carubv10016658m.g, Carubv10008574m.g, Carubv10012676m.g, Carubv10020059m.g, Carubv10014039m.g, Carubv10004478m.g, Carubv10019482m.g, Carubv10021888m.g,
Carubv10013742m.g, Carubv10018786m.g, Carubv10004683m.g, Carubv10021697m.g, Carubv10003679m.g, Carubv10008018m.g, Carubv10017352m.g, Carubv10001416m.g, Carubv10003232m.g, Carubv10015003m.g, Carubv10018962m.g, Carubv10010293m.g, Carubv10004296m.g, Carubv10024817m.g, Carubv10002084m.g, Carubv10022414m.g, Carubv10003495m.g, Carubv10007842m.g, Carubv10013237m.g, Carubv10008133m.g, Carubv10012686m.g, Carubv10027761m.g, Carubv10009525m.g, Carubv10013347m.g, Carubv10018536m.g,
Carubv10005751m.g, Carubv10019558m.g, Carubv10017754m.g, Carubv10022870m.g, Carubv10012788m.g, Carubv10011835m.g, Carubv10022600m.g, Carubv10018877m.g, Carubv10002561m.g, Carubv10010202m.g, Carubv10008460m.g, Carubv10025182m.g, Carubv10018387m.g, Carubv10001315m.g, Carubv10013964m.g, Carubv10001234m.g, Carubv10027708m.g, Carubv10007449m.g, Carubv10004447m.g, Carubv10019721m.g, Carubv10028299m.g, Carubv10019984m.g, Carubv10006717m.g, Carubv10004082m.g, Carubv10008090m.g,
Carubv10012806m.g

Regulon: Carubv10022457m.g targets
